DUMP biosynthesis in Thiohalospira halophila DSM 15071

Class: Pyrimidine metabolism. Proteins placed by automatic annotation (unreviewed entries).

Sub-pathway: dUMP from dCTP (dUTP route)
Step 1 of 2: dCTP deaminase (EC 3.5.4.13). Genes: dcd (SAMN05660831_01063, A0A1I1Q9X5)
  dCTP + H2O + H(+) = dUTP + NH4(+) [RHEA:22680]
Step 2 of 2: dUTP diphosphatase (EC 3.6.1.23). Genes: dut (SAMN05660831_01724, A0A1I1SKY6)
  dUTP + H2O = dUMP + diphosphate + H(+) [RHEA:10248]
